Pathway: Inositol phosphate metabolism - Methylomonas sp. LW13
KEGG pathway metl00562
Organism: Methylomonas sp. LW13 (Prokaryotes > Bacteria > other Gammaproteobacteria > Methylomonas)
Derived from the reference map by orthology, which does not show that the pathway is active here.
Class: Metabolism > Carbohydrate metabolism

Reactions
* 1D-myo-Inositol 3-phosphate => myo-Inositol. 1D-myo-Inositol 3-phosphate + H2O <=> myo-Inositol + Orthophosphate (R01187, EC 3.1.3.25). Catalysed by myo-inositol-1(or 4)-monophosphatase: U737_16580, U737_17085, U737_19515.
* Inositol 1-phosphate => myo-Inositol. Inositol 1-phosphate + H2O <=> myo-Inositol + Orthophosphate (R01185, EC 3.1.3.25). Catalysed by myo-inositol-1(or 4)-monophosphatase: U737_16580, U737_17085, U737_19515.
* Glycerone phosphate => D-Glyceraldehyde 3-phosphate. D-Glyceraldehyde 3-phosphate <=> Glycerone phosphate (R01015, EC 5.3.1.1). Catalysed by triosephosphate isomerase (TIM): U737_18035.
* myo-Inositol 4-phosphate => myo-Inositol. myo-Inositol 4-phosphate + H2O <=> myo-Inositol + Orthophosphate (R01186, EC 3.1.3.25). Catalysed by myo-inositol-1(or 4)-monophosphatase: U737_16580, U737_17085, U737_19515.
